GMP biosynthesis in Legionella clemsonensis

Class: Purine metabolism. Proteins placed by automatic annotation (unreviewed entries).

Sub-pathway: GMP from XMP (L-Gln route)
Step 1 of 1: GMP synthase (glutamine-hydrolyzing) (EC 6.3.5.2). Genes: guaA_1 (clem_07695, A0A222P2M4)
  XMP + L-glutamine + ATP + H2O = GMP + L-glutamate + AMP + diphosphate + 2 H(+) [RHEA:11680]
